Pathway: Cationic antimicrobial peptide (CAMP) resistance - Vagococcus lutrae
KEGG pathway vlu01503
Organism: Vagococcus lutrae (Prokaryotes > Bacteria > Bacilli > Vagococcus)
Derived from the reference map by orthology, which does not show that the pathway is active here.
Only part of this genome's gene assignments is listed here.
Class: Human Diseases > Drug resistance: antimicrobial

Genes
- M2919_07335: N-acetylmuramoyl-L-alanine amidase [K01448; EC 3.5.1.28]
- M2919_01975: peptidylprolyl isomerase [K03767; EC 5.2.1.8]
- M2919_06075: trypsin-like peptidase domain-containing protein [K04771; EC 3.4.21.107]
- mprF (M2919_02585): phosphatidylglycerol lysyltransferase [K14205; EC 2.3.2.3]
- mprF (M2919_08975): phosphatidylglycerol lysyltransferase [K14205; EC 2.3.2.3]
